Glycerol degradation via glycerol kinase pathway in Pelagivirga sediminicola

Class: Polyol metabolism. Proteins placed by automatic annotation (unreviewed entries).

Sub-pathway: sn-glycerol 3-phosphate from glycerol
Step 1 of 1: glycerol kinase (EC 2.7.1.30). Genes: glpK (DC366_12990, A0A2T7G596)
  glycerol + ATP = sn-glycerol 3-phosphate + ADP + H(+) [RHEA:21644]
